Pentose and glucuronate interconversions - Trachymyrmex cornetzi
KEGG pathway tcz00040
Organism: Trachymyrmex cornetzi (Eukaryotes > Animals > Insects > Hymenoptera)
The steps and any description are KEGG's general ones. This genome's genes are matched to them by orthology.
Only part of this genome's gene assignments is listed here.
Class: Metabolism > Carbohydrate metabolism

Glucuronate pathway (uronate pathway) (module M00014, complete in this genome)
1) UDP-glucose <=> UDP-glucuronate. UDP-glucose + H2O + 2 NAD+ <=> UDP-glucuronate + 2 NADH + 2 H+ (R00286, EC 1.1.1.22). Catalysed by UDPglucose 6-dehydrogenase: sgl (108768363).
2) UDP-glucuronate <=> beta-D-Glucuronoside. UDP-glucuronate + ROH <=> UDP + beta-D-Glucuronoside (R01383, EC 2.4.1.17). Catalysed by glucuronosyltransferase: 108760513.
3) beta-D-Glucuronoside => D-Glucuronate. H2O + beta-D-Glucuronoside <=> D-Glucuronate + Alcohol (R01478, EC 3.2.1.31). Catalysed by beta-glucuronidase: 108759951.
4) D-Glucuronate <=> L-Gulonate. L-Gulonate + NADP+ <=> D-Glucuronate + NADPH + H+ (R01481, EC 1.1.1.2). Catalysed by alcohol dehydrogenase (NADP+): 108765411.
5) L-Gulonate <=> 3-Dehydro-L-gulonate. L-Gulonate + NAD+ <=> 3-Dehydro-L-gulonate + NADH + H+ (R02640, EC 1.1.1.45). Catalysed by L-gulonate 3-dehydrogenase: Had1 (108762898).
6) 3-Dehydro-L-gulonate <=> L-Xylulose. Reaction R01905.
7) L-Xylulose <=> Xylitol. Reaction R01904.
8) Xylitol <=> D-Xylulose. Xylitol + NAD+ <=> D-Xylulose + NADH + H+ (R01896, EC 1.1.1.14). Catalysed by L-iditol 2-dehydrogenase: 108762975.
9) D-Xylulose <=> D-Xylulose 5-phosphate. ATP + D-Xylulose <=> ADP + D-Xylulose 5-phosphate (R01639, EC 2.7.1.17). Catalysed by xylulokinase: 108760208.

Further reactions
* D-Glucose 1-phosphate => UDP-glucose. UTP + D-Glucose 1-phosphate <=> Diphosphate + UDP-glucose (R00289, EC 2.7.7.9). Catalysed by UTP--glucose-1-phosphate uridylyltransferase: UGP (108760397).
* Xylitol <=> D-Xylose. Xylitol + NADP+ <=> D-Xylose + NADPH + H+ (R01431, EC 1.1.1.21). Catalysed by aldehyde reductase: 108763706.
* D-Xylose => D-Xylonolactone. D-Xylose + NADP+ <=> D-Xylonolactone + NADPH + H+ (R01430, EC 1.1.1.179). Catalysed by dihydrodiol dehydrogenase / D-xylose 1-dehydrogenase (NADP): 108767343.
* D-Ribulose 5-phosphate <=> D-Xylulose 5-phosphate (R01529, EC 5.1.3.1). Catalysed by ribulose-phosphate 3-epimerase: Rpe (108758209).
* D-Ribulose <=> D-Ribulose 5-phosphate. ATP + D-Ribulose <=> ADP + D-Ribulose 5-phosphate (R01526, EC 2.7.1.47). Catalysed by D-ribulokinase: 108765866.
* L-Arabitol <=> L-Arabinose. L-Arabitol + NAD+ <=> L-Arabinose + NADH + H+ (R01758, EC 1.1.1.21). Catalysed by aldehyde reductase: 108763706.
* L-Arabitol <=> L-Arabinose. L-Arabitol + NADP+ <=> L-Arabinose + NADPH + H+ (R01759, EC 1.1.1.21). Catalysed by aldehyde reductase: 108763706.

Modules complete in this genome
* Glucuronate pathway (uronate pathway) (M00014)
